MapMan bin: Vesicle trafficking > post-Golgi trafficking > vesicle tethering > TRAPP-II complex-specific components
Species: Triticum turgidum
Database: MapMan bin assignment (PLAZA 5.0)
Identifier: 22.3.4.6
Parent bin: Vesicle trafficking > post-Golgi trafficking > vesicle tethering
Child terms with annotated genes: Vesicle trafficking > post-Golgi trafficking > vesicle tethering > TRAPP-II complex-specific components > component TRS120/VAN4 (2); Vesicle trafficking > post-Golgi trafficking > vesicle tethering > TRAPP-II complex-specific components > component TRS130/CLUB (2); Vesicle trafficking > post-Golgi trafficking > vesicle tethering > TRAPP-II complex-specific components > component TRAPPC2L (2); Vesicle trafficking > post-Golgi trafficking > vesicle tethering > TRAPP-II complex-specific components > component TRAPPC13 (2); Vesicle trafficking > post-Golgi trafficking > vesicle tethering > TRAPP-II complex-specific components > plant-specific component TRIPP (2)

Vesicle trafficking > post-Golgi trafficking > vesicle tethering > TRAPP-II complex-specific components > component TRS120/VAN4 (2):
TRITD2Av1G215180, TRITD2Bv1G179360

Vesicle trafficking > post-Golgi trafficking > vesicle tethering > TRAPP-II complex-specific components > component TRS130/CLUB (2):
TRITD5Bv1G046150, TRITD5Av1G049890

Vesicle trafficking > post-Golgi trafficking > vesicle tethering > TRAPP-II complex-specific components > component TRAPPC2L (2):
TRITD5Av1G186770, TRITD5Bv1G176340

Vesicle trafficking > post-Golgi trafficking > vesicle tethering > TRAPP-II complex-specific components > component TRAPPC13 (2):
TRITD1Av1G109580, TRITD1Bv1G108810

Vesicle trafficking > post-Golgi trafficking > vesicle tethering > TRAPP-II complex-specific components > plant-specific component TRIPP (2):
TRITD4Av1G012640, TRITD4Bv1G160620
